3-deoxy-D-manno-octulosonate biosynthesis in Ferriphaselus amnicola

Class: Carbohydrate biosynthesis. Proteins placed by automatic annotation (unreviewed entries).

Sub-pathway: 3-deoxy-D-manno-octulosonate from D-ribulose 5-phosphate
Step 2 of 3: 3-deoxy-8-phosphooctulonate synthase (EC 2.5.1.55). Genes: kdsA (OYT1_ch1525, A0A2Z6GBZ0)
  D-arabinose 5-phosphate + phosphoenolpyruvate + H2O = 3-deoxy-alpha-D-manno-2-octulosonate-8-phosphate + phosphate [RHEA:14053]
